Organism: Galdieria sulphuraria
Source: MapMan bin assignment (Mercator4 X4, Ensembl Plants 39)

U2-type-intron-specific major spliceosome (32):
- Gasu_02950 (transducin family protein / WD-40 repeat family protein)
- Gasu_10460 (H/ACA ribonucleoprotein complex subunit 2)
- Gasu_11010
- Gasu_11920
- Gasu_20280 (U2 snRNP auxiliary factor large subunit, putative)
- Gasu_21510 (U2 small nuclear ribonucleoprotein B'')
- Gasu_22700 (PHD finger-like domain-containing protein 5A)
- Gasu_24380 (pre-mRNA-processing factor 8)
- Gasu_25790
- Gasu_26160
- Gasu_26890 (U1 small nuclear ribonucleoprotein C)
- Gasu_35570 (pre-mRNA branch site protein p14)
- Gasu_38900
- Gasu_39470 (ATP-dependent RNA helicase)
- Gasu_39870 (U2-associated protein SR14)
- Gasu_44610
- Gasu_46250
- Gasu_46380
- Gasu_46660 (U5 snRNP protein, DIM1 family)
- Gasu_47960
- Gasu_50730 (U4/U6 small nuclear ribonucleoprotein SNU13)
- Gasu_50930
- Gasu_51190 (U4/U6 small nuclear ribonucleoprotein PRP31)
- Gasu_54870 (elongation factor EF-2)
- Gasu_55080 (U4/U6.U5 tri-snRNP component SNU23)
- Gasu_55150 (small nuclear ribonucleoprotein family protein / snRNP family protein)
- Gasu_56590 (pre-mRNA-processing factor 6)
- Gasu_58110 (U1 small nuclear ribonucleoprotein 70kDa)
- Gasu_59050
- Gasu_60360 (U2 small nuclear ribonucleoprotein A')
- Gasu_60650 (ubiquitin thiolesterase/ zinc ion binding protein)
- Gasu_64820 (ubiquitin thiolesterase/ zinc ion binding protein)

U1/U2/U4/U5-associated Sm accessory ribonucleoprotein complex (7):
- Gasu_25970 (small nuclear ribonucleoprotein E)
- Gasu_00100 (small nuclear ribonucleoprotein D2)
- Gasu_32670 (small nuclear ribonucleoprotein D3)
- Gasu_28640 (small nuclear ribonucleoprotein F)
- Gasu_12670 (small nuclear ribonucleoprotein B and B')
- Gasu_41880 (small nuclear ribonucleoprotein D1)
- Gasu_07880 (small nuclear ribonucleoprotein G)

U6-associated LSm accessory ribonucleoprotein complex (8):
Gasu_07120 Gasu_18870 Gasu_26270 Gasu_33450 Gasu_34730 Gasu_36580 Gasu_52650 Gasu_55930

Spliceosome-associated non-snRNP MOS4-associated complex (15):
- Gasu_02210 (uncharacterized protein)
- Gasu_10600 (pre-mRNA-splicing factor ISY1)
- Gasu_12780 (nucleotide binding / ubiquitin-protein ligase)
- Gasu_27660 (transducin family protein / WD-40 repeat family protein)
- Gasu_29850 (pre-mRNA-splicing factor SPF27)
- Gasu_30260 (uncharacterized protein)
- Gasu_31480 (crooked neck protein, putative)
- Gasu_33490 (protein arginine N-methyltransferase 5)
- Gasu_35690 (pre-mRNA-splicing factor SYF2)
- Gasu_49490 (pre-mRNA-splicing factor SYF1)
- Gasu_49960 (pleiotropic regulator 1)
- Gasu_51590 (pre-mRNA-splicing factor RBM22/SLT11)
- Gasu_56080 (G10 family protein)
- Gasu_56460 (pre-mRNA-splicing factor CDC5/CEF1)
- Gasu_58640 (tRNA-splicing endonuclease positive effector-related protein)

Spliceosome-associated non-snRNP factors (2):
Gasu_15060, Gasu_33180

Spliceosome assembly/disassembly (8):
Gasu_04240, Gasu_22090, Gasu_22500, Gasu_34140, Gasu_34230, Gasu_42360, Gasu_43330, Gasu_45470

DBR1 degrading enzyme (1):
Gasu_54350

MapMan bin: RNA processing > RNA splicing
Identifier: 16.4
Parent bin: RNA processing
Child terms with annotated genes: RNA processing > RNA splicing > U2-type-intron-specific major spliceosome (32); RNA processing > RNA splicing > U1/U2/U4/U5-associated Sm accessory ribonucleoprotein complex (7); RNA processing > RNA splicing > U6-associated LSm accessory ribonucleoprotein complex (8); RNA processing > RNA splicing > spliceosome-associated non-snRNP MOS4-associated complex (MAC) (15); RNA processing > RNA splicing > spliceosome-associated non-snRNP factors (2); RNA processing > RNA splicing > spliceosome assembly/disassembly (8); RNA processing > RNA splicing > DBR1 intron-lariat-RNA degrading enzyme (1)
